Nucleotide Metabolism in Chryseobacterium aquaticum KCTC 12483
Subsystem of EMBL GEMs Chryseobacterium aquaticum KCTC 12483, a genome-scale metabolic model of Chryseobacterium aquaticum KCTC 12483. It holds 4 reactions and 4 genes.
The model file names no subsystems; reactions are grouped by the subsystem or pathway that their identifiers have in BiGG, VMH, KEGG or MetaCyc, so a group may be only a fragment of its pathway.

1. Adenylate kinase (Inorganic triphosphate) (ADK2), EC 2.7.4.3
   AMP + Inorganic triphosphate <-> ADP + Diphosphate  (cytosol)
   Genes: WP_050378278.1

2. CMP deaminase (CMPDAi), EC 3.5.4.12
   CMP + H+ + H2O -> Ammonium + UMP  (cytosol)
   Genes: WP_050378411.1

3. CTP synthase  NH3 (CTPS1), EC 6.3.4.2
   ATP + Ammonium + UTP -> ADP + CTP + 2 H+ + Phosphate  (cytosol)
   Genes: WP_056012797.1

4. 5-Methylcytosine aminohydrolase (MCSNAH), EC 3.5.4.1
   H+ + H2O + 5-Methylcytosine <-> Ammonium + Thymine  (cytosol)
   Genes: WP_056011769.1